A KEGG organism pathway
Organism: Priestia flexa (Prokaryotes > Bacteria > Bacilli > Priestia)
The steps and any description are KEGG's general ones. This genome's genes are matched to them by orthology.

## Reactions
- 2-Oxo-3-hydroxy-4-phosphobutanoate <=> O-Phospho-4-hydroxy-L-threonine. O-Phospho-4-hydroxy-L-threonine + 2-Oxoglutarate <=> 2-Oxo-3-hydroxy-4-phosphobutanoate + L-Glutamate (R05085, EC 2.6.1.52). Catalysed by phosphoserine aminotransferase: BC359_17590.
- D-Ribose 5-phosphate + D-Glyceraldehyde 3-phosphate + L-Glutamine => Pyridoxal phosphate. D-Ribose 5-phosphate + D-Glyceraldehyde 3-phosphate + L-Glutamine <=> Pyridoxal phosphate + L-Glutamate + 3 H2O + Orthophosphate (R10089, EC 4.3.3.6). Catalysed by pyridoxal 5'-phosphate synthase pdxS subunit: BC359_00915; pyridoxal 5'-phosphate synthase pdxT subunit: BC359_00910.
- O-Phospho-4-hydroxy-L-threonine => 4-Hydroxy-L-threonine. O-Phospho-4-hydroxy-L-threonine + H2O <=> 4-Hydroxy-L-threonine + Orthophosphate (R05086, EC 4.2.3.1). Catalysed by threonine synthase: BC359_02775, BC359_20745.
- Pyridoxal => Pyridoxal phosphate. ATP + Pyridoxal <=> ADP + Pyridoxal phosphate (R00174, EC 2.7.1.35). Catalysed by pyridoxine kinase: BC359_01635.
- Pyridoxine => Pyridoxine phosphate. ATP + Pyridoxine <=> ADP + Pyridoxine phosphate (R01909, EC 2.7.1.35). Catalysed by pyridoxine kinase: BC359_01635.
- Pyridoxamine => Pyridoxamine phosphate. ATP + Pyridoxamine <=> ADP + Pyridoxamine phosphate (R02493, EC 2.7.1.35). Catalysed by pyridoxine kinase: BC359_01635.

This pathway is Vitamin B6 metabolism - Priestia flexa.
KEGG pathway bfx00750
Class: Metabolism > Metabolism of cofactors and vitamins

## Modules complete in this genome
- Pyridoxal phosphate biosynthesis, R5P + glyceraldehyde-3P + glutamine => pyridoxal-P (M00916)
